adenosylcobinamide-GDP biosynthesis from cobyrinate a,c-diamide in Hypericibacter adhaerens
Subsystem of Hypericibacter-adhaerens (paromita98/RECONSTRUCTION-OF-GENOME-SCALE-METABOLIC-MODEL), a genome-scale metabolic model of Hypericibacter adhaerens. It holds 8 reactions.

1. ATP:cob(I)yrinic acid-a,c-diamide Cobeta-adenosyltransferase (rxn03535_c0), EC 2.5.1.17
   ATP + Cob(I)yrinate diamide <-> Triphosphate + Adenosyl cobyrinate diamide  (cytosol)

2. ATP:cobinamide Cobeta-adenosyltransferase (rxn05029_c0), EC 2.5.1.17
   ATP + Cobinamide <-> Triphosphate + Adenosyl cobinamide  (cytosol)

3. ATP:cob(I)alamin Co-beta-adenosyltransferase (rxn08194_c0), EC 2.5.1.17
   ATP + Cbl <-> Triphosphate + Calomide  (cytosol)

4. adenosylcobyric acid synthase (glutamine-hydrolysing) (rxn03540_c0), EC 6.3.5.10
   4 H2O + 4 ATP + 4 L-Glutamine + Adenosyl cobyrinate diamide -> 4 Phosphate + 4 H+ + 4 ADP + 4 L-Glutamate + Adenosylcobyric acid  (cytosol)

5. adenosylcobyric acid:(R)-1-aminopropan-2-yl phosphate ligase (rxn04384_c0), EC 6.3.1.10
   ATP + Adenosylcobyric acid + (R)-1-Aminopropan-2-yl phosphate -> Phosphate + H+ + ADP + Adenosyl cobinamide phosphate  (cytosol)
   KEGG R06529; MetaNetX MNXR95439

6. Adenosyl cobinamide phosphate guanyltransferase (rxn03537_c0), EC 2.7.7.62
   GTP + Adenosyl cobinamide phosphate <-> PPi + Adenosylcobinamide-GDP  (cytosol)
   KEGG R05222; MetaNetX MNXR95216

7. adenosylcobyric acid:(R)-1-aminopropan-2-ol ligase (ADP-forming) (rxn05054_c0), EC 6.3.1.10
   ATP + Adenosylcobyric acid + 1-Aminopropan-2-ol -> Phosphate + H+ + ADP + Adenosyl cobinamide  (cytosol)
   KEGG R07302; MetaNetX MNXR95438

8. cob(I)alamin adenosyltransferase (rxn10091_c0), EC 2.5.1.17
   H2O + ATP + Cbl -> PPi + Phosphate + H+ + Calomide  (cytosol)